Naphthalene degradation - Candidatus Sulfidibacterium hydrothermale
KEGG pathway shyr00626
Organism: Candidatus Sulfidibacterium hydrothermale (Prokaryotes > Bacteria > Bacteroidota > Sulfidibacterium)
The steps and any description are KEGG's general ones. This genome's genes are matched to them by orthology.
Class: Metabolism > Xenobiotics biodegradation and metabolism

## Reactions
* 1-Hydroxymethylnaphthalene => 1-Naphthaldehyde. 1-Hydroxymethylnaphthalene + NAD+ <=> 1-Naphthaldehyde + NADH + H+ (R06917, EC 1.1.1.1). Catalysed by alcohol dehydrogenase: LA303_08710.
* (2-Naphthyl)methanol => 2-Naphthaldehyde. (2-Naphthyl)methanol + NAD+ <=> 2-Naphthaldehyde + NADH + H+ (R06927, EC 1.1.1.1). Catalysed by alcohol dehydrogenase: LA303_08710.
